Primary root development

Organism: Citrullus lanatus
Source: Plant Reactome R-CLA-9030654; GO: primary root development (GO:0080022)

Inferred computationally, by protein orthology, from the curated rice pathway; names of forms and residue numbers follow that pathway's proteins.

Part of: Root structure development

Steps (the source gives no order):

(1) Expression of CINV1
Outputs: Homologues of CINV1
Takes place in: cytosol
Where:
  Homologues of CINV1 = any of Cla015850, Cla016404

(2) Expression of DGL1
Outputs: Cla010295
Takes place in: nucleoplasm

(3) Expression of EL5
Outputs: Cla015503
Takes place in: plasma membrane

(4) Expression of GATB
Outputs: Cla007622
Takes place in: mitochondrial matrix

(5) Expression of GLU3
Outputs: Cla004550
Takes place in: plasma membrane

(6) Expression of GNA1
Outputs: Cla017691
Takes place in: cytosol

(7) Expression of SHB
Outputs: Cla002922
Takes place in: nucleoplasm

(8) Expression of ORC3
Outputs: Cla003607
Takes place in: nucleoplasm

(9) Proteosomal degradation of IAA13
Inputs: Homologues of OsIAA11
Takes place in: nucleoplasm
Where:
  Homologues of OsIAA11 = any of Cla002975, Cla007545, Cla015414, Cla019805, Cla021570

(10) Binding of IAA13 to ARF19
Inputs: Homologues of ARF (LOC_Os06g46410) + Homologues of OsIAA11
Outputs: ARF19:IAA13
Takes place in: nucleoplasm
Negative regulators: IAA
Where:
  Homologues of ARF (LOC_Os06g46410) = any of Cla009800, Cla019548
  ARF19:IAA13 = complex of Homologues of ARF (LOC_Os06g46410), Homologues of OsIAA11
  IAA = indole-3-acetic acid

Genes (16): Cla002922, Cla002975, Cla003607, Cla004550, Cla007545, Cla007622, Cla009800, Cla010295, Cla015414, Cla015503, Cla015850, Cla016404, Cla017691, Cla019548, Cla019805, Cla021570